Menaquinone biosynthesis in Tenebrionibacter intestinalis

Class: Quinol/quinone metabolism. Proteins placed by automatic annotation (unreviewed entries).

Sub-pathway: menaquinol from 1,4-dihydroxy-2-naphthoate
Step 1 of 2: 1,4-dihydroxy-2-naphthoate polyprenyltransferase (EC 2.5.1.74). Genes: menA (JJB97_13985, A0A8K0XXJ0)
  an all-trans-polyprenyl diphosphate + 1,4-dihydroxy-2-naphthoate + H(+) = a 2-demethylmenaquinol + CO2 + diphosphate [RHEA:26478]
Step 2 of 2: demethylmenaquinone methyltransferase (EC 2.1.1.163); 2-methoxy-6-polyprenyl-1,4-benzoquinol methylase (EC 2.1.1.201). Genes: ubiE (JJB97_06400, A0A8K0V125)
  a 2-demethylmenaquinol + S-adenosyl-L-methionine = a menaquinol + S-adenosyl-L-homocysteine + H(+) [RHEA:42640]
  a 2-methoxy-6-(all-trans-polyprenyl)benzene-1,4-diol + S-adenosyl-L-methionine = a 5-methoxy-2-methyl-3-(all-trans-polyprenyl)benzene-1,4-diol + S-adenosyl-L-homocysteine + H(+) [RHEA:28286]

Not placed at a step:
Member: o-succinylbenzoate synthase (EC 4.2.1.113). Genes: menC (JJB97_01870, A0A8K0UZA5)
  (1R,6R)-6-hydroxy-2-succinyl-cyclohexa-2,4-diene-1-carboxylate = 2-succinylbenzoate + H2O [RHEA:10196]
Member: isochorismate synthase (EC 5.4.4.2). Genes: menF (JJB97_01850, A0A8K0V2S0)
  chorismate = isochorismate [RHEA:18985]
Member: 2-succinyl-5-enolpyruvyl-6-hydroxy-3-cyclohexene-1-carboxylic-acid synthase (EC 2.2.1.9). Genes: menD (JJB97_01855, A0A8K0V223)
  isochorismate + 2-oxoglutarate + H(+) = 5-enolpyruvoyl-6-hydroxy-2-succinyl-cyclohex-3-ene-1-carboxylate + CO2 [RHEA:25593]
Member: 2-succinyl-6-hydroxy-2,4-cyclohexadiene-1-carboxylate synthase (EC 4.2.99.20). Genes: menH (JJB97_01860, A0A8K0V012)
  5-enolpyruvoyl-6-hydroxy-2-succinyl-cyclohex-3-ene-1-carboxylate = (1R,6R)-6-hydroxy-2-succinyl-cyclohexa-2,4-diene-1-carboxylate + pyruvate [RHEA:25597]
Member: 1,4-dihydroxy-2-naphthoyl-CoA hydrolase (EC 3.1.2.28). Genes: menI (JJB97_02695, A0A8K0V072)
  1,4-dihydroxy-2-naphthoyl-CoA + H2O = 1,4-dihydroxy-2-naphthoate + CoA + H(+) [RHEA:26309]
Member: 1,4-dihydroxy-2-naphthoyl-CoA synthase (EC 4.1.3.36). Genes: menB (JJB97_01865, A0A8K0V001)
  2-succinylbenzoyl-CoA + H(+) = 1,4-dihydroxy-2-naphthoyl-CoA + H2O [RHEA:26562]
